# Cationic antimicrobial peptide (CAMP) resistance - Halarcobacter anaerophilus
KEGG pathway aana01503
Organism: Halarcobacter anaerophilus (Prokaryotes > Bacteria > Campylobacterota > Halarcobacter)
The steps and any description are KEGG's general ones. This genome's genes are matched to them by orthology.
Class: Human Diseases > Drug resistance: antimicrobial

## Interactions and regulation (reference wiring, genes placed by orthology)
* Key: -> activation, -| inhibition, => induced expression, =| repressed expression, --- binding, -+- dissociation, ..> indirect effect, -/- lost interaction, ... state change.
* AANAER_0329 [acrA] --- AANAER_0330 [acrB]
* the complex of AANAER_0329 [acrA] + AANAER_0330 [acrB] --- AANAER_0328 [tolC] group (AANAER_0328 [tolC], AANAER_0579 [tolC], AANAER_1760 [tolC], AANAER_2609 [tolC])
* lpxA -> KDO2-lipid A

## Genes
* AANAER_1268: phosphoethanolamine transferase [K03760; EC 2.7.8.43]
* amiA (AANAER_0868): N-acetylmuramoyl-L-alanine amidase [K01448; EC 3.5.1.28]
* htrA (AANAER_2747): periplasmic heat shock serine protease HtrA, Do family [K04771; EC 3.4.21.107]
* AANAER_0329: RND family efflux system, membrane fusion protein [K03585]
* AANAER_0330: RND family efflux system, inner membrane transporter, AcrB family [K18138]
* AANAER_0328: RND family efflux system, outer membrane channel protein, TolC family [K12340]
* AANAER_0579: RND family efflux system, outer membrane channel protein, TolC family [K12340]
* AANAER_1760: RND family efflux system, outer membrane channel protein, TolC family [K12340]
* AANAER_2609: RND family efflux system, outer membrane channel protein, TolC family [K12340]
* lpxA (AANAER_2845): UDP-N-acetylglucosamine acyltransferase [K00677; EC 2.3.1.129]
